A KEGG organism pathway
Organism: Helicobacter cinaedi PAGU611 (Prokaryotes > Bacteria > Campylobacterota > Helicobacter)
Derived from the reference map by orthology, which does not show that the pathway is active here.

## Reaction sequence 1
1. Pyruvate => (S)-2-Acetolactate. (S)-2-Acetolactate + CO2 <=> 2 Pyruvate (R00226, EC 2.2.1.6). Catalysed by acetolactate synthase I/II/III large subunit: ilvI (HCN_1727); acetolactate synthase I/III small subunit: ilvH (HCN_1726).
2. (S)-2-Acetolactate <=> 3-Hydroxy-3-methyl-2-oxobutanoic acid (R05071, EC 1.1.1.86). Catalysed by ketol-acid reductoisomerase: HCN_2036.
3. 3-Hydroxy-3-methyl-2-oxobutanoic acid <=> (R)-2,3-Dihydroxy-3-methylbutanoate. (R)-2,3-Dihydroxy-3-methylbutanoate + NADP+ <=> 3-Hydroxy-3-methyl-2-oxobutanoic acid + NADPH + H+ (R04440, EC 1.1.1.86). Catalysed by ketol-acid reductoisomerase: HCN_2036.
* Alternative to steps 2-3: (S)-2-Acetolactate => (R)-2,3-Dihydroxy-3-methylbutanoate. (R)-2,3-Dihydroxy-3-methylbutanoate + NADP+ <=> (S)-2-Acetolactate + NADPH + H+ (R04439, EC 1.1.1.86). Catalysed by ketol-acid reductoisomerase: HCN_2036.
4. (R)-2,3-Dihydroxy-3-methylbutanoate => 3-Methyl-2-oxobutanoic acid. (R)-2,3-Dihydroxy-3-methylbutanoate <=> 3-Methyl-2-oxobutanoic acid + H2O (R04441, EC 4.2.1.9). Catalysed by dihydroxy-acid dehydratase: HCN_0371.
5. 3-Methyl-2-oxobutanoic acid => L-Valine. L-Valine + 2-Oxoglutarate <=> 3-Methyl-2-oxobutanoic acid + L-Glutamate (R01214, EC 2.6.1.42). Catalysed by branched-chain amino acid aminotransferase: ilvE (HCN_0638).
6. New starting compound: 2-Oxobutanoate => (S)-2-Aceto-2-hydroxybutanoate. Pyruvate + 2-Oxobutanoate <=> (S)-2-Aceto-2-hydroxybutanoate + CO2 (R08648, EC 2.2.1.6). Catalysed by acetolactate synthase I/II/III large subunit: ilvI; acetolactate synthase I/III small subunit: ilvH.
7. (S)-2-Aceto-2-hydroxybutanoate <=> (R)-3-Hydroxy-3-methyl-2-oxopentanoate (R05069, EC 1.1.1.86). Catalysed by ketol-acid reductoisomerase: HCN_2036.
8. (R)-3-Hydroxy-3-methyl-2-oxopentanoate <=> (R)-2,3-Dihydroxy-3-methylpentanoate. (R)-2,3-Dihydroxy-3-methylpentanoate + NADP+ <=> (R)-3-Hydroxy-3-methyl-2-oxopentanoate + NADPH + H+ (R05068, EC 1.1.1.86). Catalysed by ketol-acid reductoisomerase: HCN_2036.
9. (R)-2,3-Dihydroxy-3-methylpentanoate => (S)-3-Methyl-2-oxopentanoic acid. (R)-2,3-Dihydroxy-3-methylpentanoate <=> (S)-3-Methyl-2-oxopentanoic acid + H2O (R05070, EC 4.2.1.9). Catalysed by dihydroxy-acid dehydratase: HCN_0371.
10. (S)-3-Methyl-2-oxopentanoic acid => L-Isoleucine. L-Isoleucine + 2-Oxoglutarate <=> (S)-3-Methyl-2-oxopentanoic acid + L-Glutamate (R02199, EC 2.6.1.42). Catalysed by branched-chain amino acid aminotransferase: ilvE.

## Reaction sequence 2
1. 3-Methyl-2-oxobutanoic acid + Acetyl-CoA => alpha-Isopropylmalate. alpha-Isopropylmalate + CoA <=> Acetyl-CoA + 3-Methyl-2-oxobutanoic acid + H2O (R01213, EC 2.3.3.13). Catalysed by 2-isopropylmalate synthase: HCN_2070.
2. alpha-Isopropylmalate <=> (2R,3S)-3-Isopropylmalate. alpha-Isopropylmalate <=> 2-Isopropylmaleate + H2O (R03968, EC 4.2.1.33). Catalysed by 3-isopropylmalate/(R)-2-methylmalate dehydratase large subunit: HCN_2072; 3-isopropylmalate/(R)-2-methylmalate dehydratase small subunit: HCN_2073. Then: (2R,3S)-3-Isopropylmalate <=> 2-Isopropylmaleate + H2O (R04001, EC 4.2.1.33). Catalysed by 3-isopropylmalate/(R)-2-methylmalate dehydratase large subunit: HCN_2072; 3-isopropylmalate/(R)-2-methylmalate dehydratase small subunit: HCN_2073.
3. (2R,3S)-3-Isopropylmalate => 4-Methyl-2-oxopentanoate. (2R,3S)-3-Isopropylmalate + NAD+ <=> (2S)-2-Isopropyl-3-oxosuccinate + NADH + H+ (R04426, EC 1.1.1.85). Catalysed by 3-isopropylmalate dehydrogenase: HCN_2074. Then: 4-Methyl-2-oxopentanoate + CO2 <=> (2S)-2-Isopropyl-3-oxosuccinate (R01652). Non-enzymatic.

## Reaction sequence 3 (genes listed for only part of it)
1. Pyruvate => (R)-2-Methylmalate. Reaction R07399. No gene is listed for this step.
2. (R)-2-Methylmalate => 2-Methylmaleate. (R)-2-Methylmalate <=> 2-Methylmaleate + H2O (R03896, EC 4.2.1.35). Catalysed by 3-isopropylmalate/(R)-2-methylmalate dehydratase large subunit: HCN_2072; 3-isopropylmalate/(R)-2-methylmalate dehydratase small subunit: HCN_2073.
3. 2-Methylmaleate => D-erythro-3-Methylmalate. 2-Methylmaleate + H2O <=> D-erythro-3-Methylmalate (R03898, EC 4.2.1.35). Catalysed by 3-isopropylmalate/(R)-2-methylmalate dehydratase large subunit: HCN_2072; 3-isopropylmalate/(R)-2-methylmalate dehydratase small subunit: HCN_2073.
4. D-erythro-3-Methylmalate => 2-Oxobutanoate. 2-Oxobutanoate + CO2 + NADH + H+ <=> D-erythro-3-Methylmalate + NAD+ (R00994, EC 1.1.1.85). Catalysed by 3-isopropylmalate dehydrogenase: HCN_2074.

## Further reactions
* L-Threonine => 2-Oxobutanoate. L-Threonine <=> 2-Oxobutanoate + Ammonia (R00996, EC 4.3.1.19). Catalysed by threonine dehydratase: cysK (HCN_1775).
* L-Leucine <=> 4-Methyl-2-oxopentanoate. L-Leucine + 2-Oxoglutarate <=> 4-Methyl-2-oxopentanoate + L-Glutamate (R01090, EC 2.6.1.42). Catalysed by branched-chain amino acid aminotransferase: ilvE.

Name of this pathway: Valine, leucine and isoleucine biosynthesis - Helicobacter cinaedi PAGU611
KEGG pathway hcp00290
Class: Metabolism > Amino acid metabolism

## Modules complete in this genome
* Valine/isoleucine biosynthesis, pyruvate => valine / 2-oxobutanoate => isoleucine (M00019)
* Isoleucine biosynthesis, threonine => 2-oxobutanoate => isoleucine (M00570)
* Leucine biosynthesis, 2-oxoisovalerate => 2-oxoisocaproate (M00432)
